16bestgem Pylaiella littoralis: chitin degradation I (archaea)
Organism: Pylaiella littoralis
3 reactions and 8 genes.

reaction | equation | compartment | EC | gene rule | PMID
3.2.1.14-RXN: (1->4)-2-acetamido-2-deoxy-beta-D-glucan glycanohydrolase | chitin + H2O → 2 a chitodextrin | cytosol | - | (P_littoralis_Contig806_17_2) or (P_littoralis_Contig35_100_3) or (P_littoralis_Contig923_14_1) or (P_littoralis_Contig15_20_1) or (P_littoralis_Contig15_124_1) | -
N-ACETYLGLUCOSAMINE-DEACETYLASE-RXN: N-acetylglucosamine deacetylase | H2O + N-Acetyl-D-glucosamine ⇌ D-glucosamine + acetate | cytosol | - | P_littoralis_Contig232_4_1 | -
RXN-12545: ADP-dependent N-acetyl-D-glucosamine kinase | D-glucosamine + ADP → D-glucosamine 6-phosphate + AMP + H+ | cytosol | - | (P_littoralis_Contig158_49_1) or (P_littoralis_Contig569_4_1) | -

Genes: P_littoralis_Contig806_17_2, P_littoralis_Contig35_100_3, P_littoralis_Contig923_14_1, P_littoralis_Contig15_20_1, P_littoralis_Contig15_124_1, P_littoralis_Contig232_4_1, P_littoralis_Contig158_49_1, P_littoralis_Contig569_4_1